Pyruvate metabolism - Tessaracoccus flavescens
KEGG pathway tfa00620
Organism: Tessaracoccus flavescens (Prokaryotes > Bacteria > Actinomycetota > Tessaracoccus)
Projected from a reference pathway through KEGG orthologs, so not all of it need apply to this organism.
Class: Metabolism > Carbohydrate metabolism

## Pyruvate oxidation, pyruvate => acetyl-CoA (module M00307, complete in this genome)
Step 1: Pyruvate + Thiamin diphosphate => 2-(alpha-Hydroxyethyl)thiamine diphosphate. Pyruvate + Thiamin diphosphate <=> 2-(alpha-Hydroxyethyl)thiamine diphosphate + CO2 (R00014, EC 1.2.4.1). Catalysed by pyruvate dehydrogenase E1 component: BW733_00205.
Step 2: 2-(alpha-Hydroxyethyl)thiamine diphosphate + Enzyme N6-(lipoyl)lysine <=> [Dihydrolipoyllysine-residue acetyltransferase] S-acetyldihydrolipoyllysine + Thiamin diphosphate (R03270, EC 1.2.4.1). Catalysed by pyruvate dehydrogenase E1 component: BW733_00205.
Step 3: [Dihydrolipoyllysine-residue acetyltransferase] S-acetyldihydrolipoyllysine <=> Acetyl-CoA + Enzyme N6-(dihydrolipoyl)lysine. Acetyl-CoA + Enzyme N6-(dihydrolipoyl)lysine <=> CoA + [Dihydrolipoyllysine-residue acetyltransferase] S-acetyldihydrolipoyllysine (R02569, EC 2.3.1.12). Catalysed by pyruvate dehydrogenase E2 component (dihydrolipoyllysine-residue acetyltransferase): BW733_10885, BW733_02495.
- Alternative to steps 1-3: Pyruvate => Acetyl-CoA. Pyruvate + CoA + NAD+ <=> Acetyl-CoA + CO2 + NADH + H+ (R00209, EC 1.2.1.104). Catalysed by pyruvate dehydrogenase E1 component: BW733_00205; dihydrolipoyl dehydrogenase: BW733_02490, BW733_10890, BW733_16945; pyruvate dehydrogenase E2 component (dihydrolipoyllysine-residue acetyltransferase): BW733_10885, BW733_02495. Alternatively: 2 Reduced ferredoxin + Acetyl-CoA + CO2 + 2 H+ <=> 2 Oxidized ferredoxin + Pyruvate + CoA (R01196, EC 1.2.7.1, 1.2.7.11). Catalysed by 2-oxoglutarate/2-oxoacid ferredoxin oxidoreductase subunit alpha: BW733_03525; 2-oxoglutarate/2-oxoacid ferredoxin oxidoreductase subunit beta: BW733_03530; pyruvate-ferredoxin/flavodoxin oxidoreductase: BW733_11390. Alternatively: Pyruvate + CoA + Oxidized flavodoxin <=> Acetyl-CoA + CO2 + Reduced flavodoxin (R10866, EC 1.2.8.1). Catalysed by pyruvate-ferredoxin/flavodoxin oxidoreductase: BW733_11390.
Step 4: Enzyme N6-(dihydrolipoyl)lysine <=> Enzyme N6-(lipoyl)lysine. Enzyme N6-(dihydrolipoyl)lysine + NAD+ <=> Enzyme N6-(lipoyl)lysine + NADH + H+ (R07618, EC 1.8.1.4). Catalysed by dihydrolipoyl dehydrogenase: BW733_02490, BW733_10890, BW733_16945.

## Phosphate acetyltransferase-acetate kinase pathway, acetyl-CoA => acetate (module M00579, complete in this genome)
Step 1: Acetyl-CoA <=> Acetyl phosphate. Acetyl-CoA + Orthophosphate <=> CoA + Acetyl phosphate (R00230, EC 2.3.1.8). Catalysed by phosphate acetyltransferase: BW733_06910.
Step 2: Acetyl phosphate <=> Acetate. ATP + Acetate <=> ADP + Acetyl phosphate (R00315, EC 2.7.2.1). Catalysed by acetate kinase: BW733_06915.

## Further reactions
- Pyruvate <=> Phosphoenolpyruvate. ATP + Pyruvate + Orthophosphate <=> AMP + Phosphoenolpyruvate + Diphosphate (R00206, EC 2.7.9.1). Catalysed by pyruvate, orthophosphate dikinase: BW733_06965.
- Oxaloacetate <=> (S)-Malate. (S)-Malate + NAD+ <=> Oxaloacetate + NADH + H+ (R00342, EC 1.1.1.37). Catalysed by malate dehydrogenase: BW733_13245.
- Phosphoenolpyruvate => Pyruvate. ATP + Pyruvate <=> ADP + Phosphoenolpyruvate (R00200, EC 2.7.1.40). Catalysed by pyruvate kinase: BW733_02060.
- Acetyl phosphate => Acetate. Acetyl phosphate + H2O <=> Acetate + Orthophosphate (R00317, EC 3.6.1.7). Catalysed by acylphosphatase: BW733_12035.
- Acetyl-CoA + Formate <=> Pyruvate. Acetyl-CoA + Formate <=> CoA + Pyruvate (R00212, EC 2.3.1.54). Catalysed by formate C-acetyltransferase: BW733_03080.
- Acetate <=> Acetyl adenylate. ATP + Acetate <=> Diphosphate + Acetyl adenylate (R00316, EC 6.2.1.1). Catalysed by acetyl-CoA synthetase: BW733_13415.
- Acetyl adenylate <=> Acetyl-CoA. Acetyl adenylate + CoA <=> AMP + Acetyl-CoA (R00236, EC 6.2.1.1). Catalysed by acetyl-CoA synthetase: BW733_13415.
- Acetyl-CoA => Acetoacetyl-CoA. 2 Acetyl-CoA <=> CoA + Acetoacetyl-CoA (R00238, EC 2.3.1.9). Catalysed by acetyl-CoA C-acetyltransferase: BW733_04295.
- (S)-Malate <=> Pyruvate. (S)-Malate + NAD+ <=> Pyruvate + CO2 + NADH + H+ (R00214, EC 1.1.1.38). Catalysed by malate dehydrogenase (oxaloacetate-decarboxylating): BW733_03165.
- Pyruvate => Oxaloacetate. ATP + Pyruvate + HCO3- <=> ADP + Orthophosphate + Oxaloacetate (R00344, EC 6.4.1.1). Catalysed by pyruvate carboxylase: BW733_11335.
- Pyruvate => Acetate. Pyruvate + Ubiquinone + H2O <=> Acetate + Ubiquinol + CO2 (R03145, EC 1.2.5.1). Catalysed by pyruvate dehydrogenase (quinone): BW733_06680.
- Acetate <=> Acetyl-CoA. Succinyl-CoA + Acetate <=> Acetyl-CoA + Succinate (R10343, EC 2.8.3.18). Catalysed by succinyl-CoA:acetate CoA-transferase: BW733_05435.
- Acetyl-CoA => Malonyl-CoA. ATP + Acetyl-CoA + HCO3- <=> ADP + Orthophosphate + Malonyl-CoA (R00742, EC 6.4.1.2). Catalysed by acetyl-CoA/propionyl-CoA/long-chain acyl-CoA carboxylase, biotin carboxylase, biotin carboxyl carrier protein: BW733_13430.
- Acetyl-CoA => alpha-Isopropylmalate. alpha-Isopropylmalate + CoA <=> Acetyl-CoA + 3-Methyl-2-oxobutanoic acid + H2O (R01213, EC 2.3.3.13). Catalysed by 2-isopropylmalate synthase: BW733_00465, BW733_15135.
- (R)-Lactate => Pyruvate. (R)-Lactate + Acceptor <=> Pyruvate + Reduced acceptor (R00297, EC 1.1.99.6). Catalysed by D-lactate dehydrogenase: BW733_05450, BW733_10275.
- Phosphoenolpyruvate => Pyruvate. Nucleoside triphosphate + Pyruvate <=> NDP + Phosphoenolpyruvate (R02320, EC 2.7.1.40). Catalysed by pyruvate kinase: BW733_02060.
- Oxaloacetate <=> Phosphoenolpyruvate. Diphosphate + Oxaloacetate <=> Orthophosphate + Phosphoenolpyruvate + CO2 (R00346, EC 4.1.1.38). Catalysed by phosphoenolpyruvate carboxykinase (diphosphate): BW733_14605.
- Oxaloacetate <=> Phosphoenolpyruvate. GTP + Oxaloacetate <=> GDP + Phosphoenolpyruvate + CO2 (R00431, EC 4.1.1.32). Catalysed by phosphoenolpyruvate carboxykinase (GTP): BW733_05045.
- Oxaloacetate <=> Phosphoenolpyruvate. ITP + Oxaloacetate <=> IDP + Phosphoenolpyruvate + CO2 (R00726, EC 4.1.1.32). Catalysed by phosphoenolpyruvate carboxykinase (GTP): BW733_05045.
- (S)-Malate <=> Fumarate. (S)-Malate <=> Fumarate + H2O (R01082, EC 4.2.1.2). Catalysed by fumarate hydratase, class II: BW733_09815.
- (S)-Lactate <=> Pyruvate. (S)-Lactate + NAD+ <=> Pyruvate + NADH + H+ (R00703, EC 1.1.1.27). Catalysed by L-lactate dehydrogenase: BW733_05610.
- Ethanol <=> Acetaldehyde. Ethanol + NADP+ <=> Acetaldehyde + NADPH + H+ (R00746, EC 1.1.1.2). Catalysed by alcohol dehydrogenase (NADP+): BW733_01640; alcohol dehydrogenase (NADP+): BW733_09250.
- Acetaldehyde <=> Acetate. Acetaldehyde + NADP+ + H2O <=> Acetate + NADPH + H+ (R00711, EC 1.2.1.-). Catalysed by aldehyde dehydrogenase: BW733_09480.
- (R)-S-Lactoylglutathione => (R)-Lactate. (R)-S-Lactoylglutathione + H2O <=> Glutathione + (R)-Lactate (R01736, EC 3.1.2.6). Catalysed by hydroxyacylglutathione hydrolase: BW733_16265.

## Modules complete in this genome
- Phosphate acetyltransferase-acetate kinase pathway, acetyl-CoA => acetate (M00579)
- Pyruvate oxidation, pyruvate => acetyl-CoA (M00307)
